Pathway: Arginine and proline metabolism - Pseudomonas mandelii
KEGG pathway pman00330
Organism: Pseudomonas mandelii (Prokaryotes > Bacteria > other Gammaproteobacteria > Pseudomonas)
Projected from a reference pathway through KEGG orthologs, so not all of it need apply to this organism.
Class: Metabolism > Amino acid metabolism

Arginine succinyltransferase pathway, arginine => glutamate (module M00879, complete in this genome)
1. L-Arginine => N2-Succinyl-L-arginine. Succinyl-CoA + L-Arginine <=> CoA + N2-Succinyl-L-arginine (R00832, EC 2.3.1.109). Catalysed by arginine N-succinyltransferase: OU5_5002, OU5_5003, OU5_5866, OU5_5867.
2. N2-Succinyl-L-arginine => N2-Succinyl-L-ornithine. N2-Succinyl-L-arginine + 2 H2O <=> N2-Succinyl-L-ornithine + CO2 + 2 Ammonia (R04189, EC 3.5.3.23). Catalysed by succinylarginine dihydrolase: astB (OU5_5005).
3. N2-Succinyl-L-ornithine => N-Succinyl-L-glutamate 5-semialdehyde. N2-Succinyl-L-ornithine + 2-Oxoglutarate <=> N-Succinyl-L-glutamate 5-semialdehyde + L-Glutamate (R04217, EC 2.6.1.81). Catalysed by succinylornithine aminotransferase: OU5_5001.
4. N-Succinyl-L-glutamate 5-semialdehyde => N-Succinyl-L-glutamate. N-Succinyl-L-glutamate 5-semialdehyde + NAD+ + H2O <=> N-Succinyl-L-glutamate + NADH + H+ (R05049, EC 1.2.1.71). Catalysed by succinylglutamic semialdehyde dehydrogenase: astD (OU5_5004).
5. N-Succinyl-L-glutamate => L-Glutamate. N-Succinyl-L-glutamate + H2O <=> L-Glutamate + Succinate (R00411, EC 3.5.1.96). Catalysed by succinylglutamate desuccinylase: astE (OU5_5007).

Polyamine biosynthesis, arginine => agmatine => putrescine => spermidine (module M00133, complete in this genome)
1. L-Arginine => Agmatine. L-Arginine <=> Agmatine + CO2 (R00566, EC 4.1.1.19). Catalysed by arginine decarboxylase: OU5_0672; arginine decarboxylase: OU5_2825.
2. Agmatine => Putrescine. Agmatine + H2O <=> Putrescine + Urea (R01157, EC 3.5.3.11). Catalysed by agmatinase: OU5_0249.
3. New starting compound: S-Adenosyl-L-methionine => S-Adenosylmethioninamine. S-Adenosyl-L-methionine + H+ <=> S-Adenosylmethioninamine + CO2 (R00178, EC 4.1.1.50). Catalysed by S-adenosylmethionine decarboxylase: speD (OU5_4066).
4. S-Adenosylmethioninamine + Putrescine => Spermidine. S-Adenosylmethioninamine + Putrescine <=> 5'-Methylthioadenosine + Spermidine (R01920, EC 2.5.1.16). Catalysed by spermidine synthase: OU5_5351.

Proline biosynthesis, glutamate => proline (module M00015, complete in this genome)
1. L-Glutamate => L-Glutamyl 5-phosphate. ATP + L-Glutamate <=> ADP + L-Glutamyl 5-phosphate (R00239, EC 2.7.2.11). Catalysed by glutamate 5-kinase: OU5_4329.
2. L-Glutamyl 5-phosphate => L-Glutamate 5-semialdehyde. L-Glutamate 5-semialdehyde + Orthophosphate + NADP+ <=> L-Glutamyl 5-phosphate + NADPH + H+ (R03313, EC 1.2.1.41). Catalysed by glutamate-5-semialdehyde dehydrogenase: OU5_0810, proA (OU5_4206).
3. L-Glutamate 5-semialdehyde <=> (S)-1-Pyrroline-5-carboxylate. L-Glutamate 5-semialdehyde <=> (S)-1-Pyrroline-5-carboxylate + H2O (R03314). Non-enzymatic.
4. (S)-1-Pyrroline-5-carboxylate <=> L-Proline. L-Proline + NADP+ <=> (S)-1-Pyrroline-5-carboxylate + NADPH + H+ (R01251, EC 1.5.1.2). Catalysed by pyrroline-5-carboxylate reductase: OU5_3849, OU5_5960.

Proline degradation, proline => glutamate (module M00970, complete in this genome)
1. L-Proline => (S)-1-Pyrroline-5-carboxylate. L-Proline + Quinone <=> (S)-1-Pyrroline-5-carboxylate + Hydroquinone (R01253, EC 1.5.5.2). Catalysed by RHH-type transcriptional regulator, proline utilization regulon repressor / proline dehydrogenase / delta 1-pyrroline-5-carboxylate dehydrogenase: OU5_3011.
2. (S)-1-Pyrroline-5-carboxylate <=> L-Glutamate 5-semialdehyde. L-Glutamate 5-semialdehyde <=> (S)-1-Pyrroline-5-carboxylate + H2O (R03314). Non-enzymatic.
3. L-Glutamate 5-semialdehyde => L-Glutamate. L-Glutamate 5-semialdehyde + NADP+ + H2O <=> L-Glutamate + NADPH + H+ (R13148, EC 1.2.1.88). Catalysed by RHH-type transcriptional regulator, proline utilization regulon repressor / proline dehydrogenase / delta 1-pyrroline-5-carboxylate dehydrogenase: OU5_3011.

GABA biosynthesis, prokaryotes, putrescine => GABA (module M00136, partly present)
1. Putrescine => gamma-L-Glutamylputrescine. Reaction R07414. No gene is listed for this step.
2. gamma-L-Glutamylputrescine => gamma-Glutamyl-gamma-aminobutyraldehyde. gamma-L-Glutamylputrescine + H2O + Oxygen <=> gamma-Glutamyl-gamma-aminobutyraldehyde + Ammonia + Hydrogen peroxide (R07415, EC 1.4.3.-). Catalysed by gamma-glutamylputrescine oxidase: OU5_0398, OU5_0500, OU5_2517, OU5_3627, OU5_5652, ordL (OU5_5945).
3. gamma-Glutamyl-gamma-aminobutyraldehyde => 4-(L-gamma-Glutamylamino)butanoate. gamma-Glutamyl-gamma-aminobutyraldehyde + NAD+ + H2O <=> 4-(L-gamma-Glutamylamino)butanoate + NADH + H+ (R07417, EC 1.2.1.99). Catalysed by 4-(gamma-glutamylamino)butanal dehydrogenase: OU5_4250. Alternatively: gamma-Glutamyl-gamma-aminobutyraldehyde + NADP+ + H2O <=> 4-(L-gamma-Glutamylamino)butanoate + NADPH + H+ (R07418, EC 1.2.1.99). Catalysed by 4-(gamma-glutamylamino)butanal dehydrogenase: OU5_4250.
4. 4-(L-gamma-Glutamylamino)butanoate => 4-Aminobutanoate. Reaction R07419. No gene is listed for this step.

GABA biosynthesis, eukaryotes, putrescine => GABA (module M00135, partly present)
1. Putrescine => N-Acetylputrescine. Reaction R01156. No gene is listed for this step.
2. N-Acetylputrescine => N4-Acetylaminobutanal. N-Acetylputrescine + H2O + Oxygen <=> N4-Acetylaminobutanal + Ammonia + Hydrogen peroxide (R04025, EC 1.4.3.4). Catalysed by monoamine oxidase: OU5_3891.
3. N4-Acetylaminobutanal => 4-Acetamidobutanoate. N4-Acetylaminobutanal + NAD+ + H2O <=> 4-Acetamidobutanoate + NADH + H+ (R05050, EC 1.2.1.3). Catalysed by aldehyde dehydrogenase (NAD+): OU5_0013, OU5_1974, OU5_6057.
4. 4-Acetamidobutanoate => 4-Aminobutanoate. Reaction R01987. No gene is listed for this step.

Further reactions
  (S)-1-Pyrroline-5-carboxylate <=> L-Proline. L-Proline + NAD+ <=> (S)-1-Pyrroline-5-carboxylate + NADH + H+ (R01248, EC 1.5.1.2). Catalysed by pyrroline-5-carboxylate reductase: OU5_3849, OU5_5960.
  L-Ornithine => Putrescine. L-Ornithine <=> Putrescine + CO2 (R00670, EC 4.1.1.17). Catalysed by ornithine decarboxylase: OU5_2608.
  4-Guanidinobutanamide => 4-Guanidinobutanoate. 4-Guanidinobutanamide + H2O <=> 4-Guanidinobutanoate + Ammonia (R03180, EC 3.5.1.4). Catalysed by amidase: OU5_1078, OU5_4977.
  4-Guanidinobutanoate <=> 4-Aminobutanoate. 4-Guanidinobutanoate + H2O <=> 4-Aminobutanoate + Urea (R01990, EC 3.5.3.7). Catalysed by guanidinobutyrase: OU5_1882.
  L-Arginine => 5-Guanidino-2-oxopentanoate. L-Arginine + Pyruvate <=> 5-Guanidino-2-oxopentanoate + L-Alanine (R08197, EC 2.6.1.84). Catalysed by arginine:pyruvate transaminase: OU5_0567, OU5_1090, OU5_1975.
  5-Guanidino-2-oxopentanoate => 4-Guanidinobutanal. 5-Guanidino-2-oxopentanoate <=> 4-Guanidinobutanal + CO2 (R03178, EC 4.1.1.75). Catalysed by 5-guanidino-2-oxopentanoate decarboxylase: OU5_1976.
  4-Guanidinobutanal => 4-Guanidinobutanoate. 4-Guanidinobutanal + NAD+ + H2O <=> 4-Guanidinobutanoate + NADH + H+ (R03177, EC 1.2.1.54). Catalysed by 4-guanidinobutyraldehyde dehydrogenase / NAD-dependent aldehyde dehydrogenase: OU5_3622, OU5_5944.
  Agmatine => N-Carbamoylputrescine. Agmatine + H2O <=> N-Carbamoylputrescine + Ammonia (R01416, EC 3.5.3.12). Catalysed by agmatine deiminase: OU5_0713, OU5_1021, OU5_1024, OU5_3180.
  N-Carbamoylputrescine => Putrescine. N-Carbamoylputrescine + H2O <=> Putrescine + CO2 + Ammonia (R01152, EC 3.5.1.53). Catalysed by N-carbamoylputrescine amidase: OU5_1023, OU5_3181.
  4-Aminobutyraldehyde => 4-Aminobutanoate. 4-Aminobutyraldehyde + NADP+ + H2O <=> 4-Aminobutanoate + NADPH + H+ (R01986, EC 1.2.1.3). Catalysed by aldehyde dehydrogenase (NAD+): OU5_0013, OU5_1974, OU5_6057.
  4-Aminobutyraldehyde => 4-Aminobutanoate. 4-Aminobutyraldehyde + NAD+ + H2O <=> 4-Aminobutanoate + NADH + H+ (R02549, EC 1.2.1.19, 1.2.1.3, 1.2.1.-). Catalysed by aldehyde dehydrogenase (NAD+): OU5_0013, OU5_1974, OU5_6057; aminobutyraldehyde dehydrogenase: OU5_2351, OU5_2358; 4-guanidinobutyraldehyde dehydrogenase / NAD-dependent aldehyde dehydrogenase: OU5_3622, OU5_5944.
  Putrescine => 4-Aminobutyraldehyde. Putrescine + Pyruvate <=> 4-Aminobutyraldehyde + L-Alanine (R08714, EC 2.6.1.113). Catalysed by putrescine---pyruvate transaminase: OU5_3761, OU5_4251.
  Creatinine <=> Creatine. Creatinine + H2O <=> Creatine (R01884, EC 3.5.2.10). Catalysed by creatinine amidohydrolase: OU5_1125.
  Creatinine => N-Methylhydantoin. Creatinine + H2O <=> N-Methylhydantoin + Ammonia (R02922, EC 3.5.4.21). Catalysed by cytosine/creatinine deaminase: OU5_1364.
  L-Glutamate 5-semialdehyde => L-Glutamate. L-Glutamate 5-semialdehyde + NAD+ + H2O <=> L-Glutamate + NADH + H+ (R00245, EC 1.2.1.88). Catalysed by RHH-type transcriptional regulator, proline utilization regulon repressor / proline dehydrogenase / delta 1-pyrroline-5-carboxylate dehydrogenase: OU5_3011.
  (S)-1-Pyrroline-5-carboxylate => L-Glutamate. (S)-1-Pyrroline-5-carboxylate + NAD+ + 2 H2O <=> L-Glutamate + NADH + H+ (R00707, EC 1.2.1.88). Catalysed by RHH-type transcriptional regulator, proline utilization regulon repressor / proline dehydrogenase / delta 1-pyrroline-5-carboxylate dehydrogenase: OU5_3011.
  L-1-Pyrroline-3-hydroxy-5-carboxylate => Hydroxyproline. Hydroxyproline + NAD+ <=> L-1-Pyrroline-3-hydroxy-5-carboxylate + NADH + H+ (R03291, EC 1.5.1.2). Catalysed by pyrroline-5-carboxylate reductase: OU5_3849, OU5_5960.
  L-1-Pyrroline-3-hydroxy-5-carboxylate => Hydroxyproline. Hydroxyproline + NADP+ <=> L-1-Pyrroline-3-hydroxy-5-carboxylate + NADPH + H+ (R03293, EC 1.5.1.2). Catalysed by pyrroline-5-carboxylate reductase: OU5_3849, OU5_5960.
  L-4-Hydroxyglutamate semialdehyde => L-erythro-4-Hydroxyglutamate. L-erythro-4-Hydroxyglutamate + NADH + H+ <=> L-4-Hydroxyglutamate semialdehyde + NAD+ + H2O (R05051, EC 1.2.1.88). Catalysed by RHH-type transcriptional regulator, proline utilization regulon repressor / proline dehydrogenase / delta 1-pyrroline-5-carboxylate dehydrogenase: OU5_3011.
  L-erythro-4-Hydroxyglutamate => (4R)-4-Hydroxy-2-oxoglutarate. L-erythro-4-Hydroxyglutamate + 2-Oxoglutarate <=> (4R)-4-Hydroxy-2-oxoglutarate + L-Glutamate (R05052, EC 2.6.1.1). Catalysed by aspartate aminotransferase: OU5_5114.
  L-1-Pyrroline-3-hydroxy-5-carboxylate => L-erythro-4-Hydroxyglutamate. L-1-Pyrroline-3-hydroxy-5-carboxylate + NAD+ + 2 H2O <=> L-erythro-4-Hydroxyglutamate + NADH + H+ (R04444, EC 1.2.1.88). Catalysed by RHH-type transcriptional regulator, proline utilization regulon repressor / proline dehydrogenase / delta 1-pyrroline-5-carboxylate dehydrogenase: OU5_3011.
  L-1-Pyrroline-3-hydroxy-5-carboxylate => L-erythro-4-Hydroxyglutamate. L-1-Pyrroline-3-hydroxy-5-carboxylate + NADP+ + 2 H2O <=> L-erythro-4-Hydroxyglutamate + NADPH + H+ (R04445, EC 1.2.1.88). Catalysed by RHH-type transcriptional regulator, proline utilization regulon repressor / proline dehydrogenase / delta 1-pyrroline-5-carboxylate dehydrogenase: OU5_3011.
  Peptide => L-Proline. Peptide + H2O <=> L-Proline + Peptide (R00135, EC 3.4.11.5). Catalysed by proline iminopeptidase: OU5_3091.

Compounds on the reference map, across all species
Peptide; S-Adenosyl-L-methionine; Pyruvate; L-Glutamate; Glyoxylate; L-Arginine; L-Ornithine; Urea; Putrescine; L-Proline; Agmatine; Sarcosine; p-Coumaroyl-CoA; Creatine; Spermidine; 4-Aminobutanoate; Feruloyl-CoA; 5-Aminopentanoate; N-Carbamoylputrescine; L-Aspartate 4-semialdehyde; Nitric oxide; 4-Aminobutyraldehyde; Guanidinoacetate; Spermine; D-Proline; Creatinine; Homocarnosine; 1,3-Diaminopropane; 4-Guanidinobutanoate; N-Carbamoylsarcosine; 5-Amino-2-oxopentanoic acid; S-Adenosylmethioninamine; Hydroxyproline; L-Glutamate 5-semialdehyde; N-Acetyl-L-glutamate 5-semialdehyde; Nopaline; Phosphocreatine; N-Methylhydantoin; 4-Guanidinobutanal; N-Acetylputrescine; 4-Acetamidobutanoate; 4-Guanidinobutanamide; Phosphoguanidinoacetate; L-Glutamyl 5-phosphate; N2-Succinyl-L-arginine; Norspermidine; N2-Succinyl-L-ornithine; 1-Pyrroline-2-carboxylate; 5-Guanidino-2-oxopentanoate; (S)-1-Pyrroline-5-carboxylate; Octopine; L-1-Pyrroline-3-hydroxy-5-carboxylate; trans-3-Hydroxy-L-proline; N-Succinyl-L-glutamate; N-Succinyl-L-glutamate 5-semialdehyde; N(omega)-Hydroxyarginine; N4-Acetylaminobutanal; L-4-Hydroxyglutamate semialdehyde; L-Arginine phosphate; (4R)-4-Hydroxy-2-oxoglutarate; L-erythro-4-Hydroxyglutamate; Feruloylputrescine; gamma-L-Glutamylputrescine; gamma-Glutamyl-gamma-aminobutyraldehyde; 4-(L-gamma-Glutamylamino)butanoate; Carboxyspermidine; Carboxynorspermidine; p-Coumaroylputrescine; cis-3-Hydroxy-L-proline; N1-(3-Aminopropyl)agmatine; N1-[(S)-3-amino-3-carboxypropyl]agmatine

Modules complete in this genome
  Polyamine biosynthesis, arginine => agmatine => putrescine => spermidine (M00133)
  Proline biosynthesis, glutamate => proline (M00015)
  Arginine succinyltransferase pathway, arginine => glutamate (M00879)
  Proline degradation, proline => glutamate (M00970)

Related pathways
  Citrate cycle (TCA cycle); Arginine biosynthesis; Alanine, aspartate and glutamate metabolism; Glycine, serine and threonine metabolism; Cysteine and methionine metabolism; Lysine degradation; beta-Alanine metabolism; D-Amino acid metabolism; Glutathione metabolism; Glyoxylate and dicarboxylate metabolism; Butanoate metabolism; Pantothenate and CoA biosynthesis
